# Solute transport > carrier-mediated transport > OPT family > oligopeptide transporter (OPT)

Organism: Salvia bowleyana
Source: MapMan bin assignment (PLAZA 5.0)

Genes assigned to this bin (6):
SalBow8G4878 SalBow2G1497 SalBow6G4303 SalBow8G4719 SalBow8G5006 SalBow5G5188

Identifier: 24.2.10.2
Parent bin: Solute transport > carrier-mediated transport > OPT family
